Organism: Lolium perenne
Source: MapMan bin assignment (PLAZA 5.0)

Genes assigned to this bin (1):
- V3.Lp_chr6_0G9708

MapMan bin: Cell cycle organisation > mitosis and meiosis > meiotic recombination > DNA strand exchange > RAD51c-XRCC3 accessory DSB repair heterodimer > component XRCC3
Identifier: 13.3.5.4.3.2
Parent bin: Cell cycle organisation > mitosis and meiosis > meiotic recombination > DNA strand exchange > RAD51c-XRCC3 accessory DSB repair heterodimer
